A KEGG organism pathway
Organism: Brucella anthropi OAB (Prokaryotes > Bacteria > Alphaproteobacteria > Brucella)
The steps and any description are KEGG's general ones. This genome's genes are matched to them by orthology.

Reactions
4-Methylcatechol => 2-Hydroxy-5-methyl-cis,cis-muconic semialdehyde. 4-Methylcatechol + Oxygen <=> 2-Hydroxy-5-methyl-cis,cis-muconic semialdehyde (R05295, EC 1.13.11.2). Catalysed by catechol 2,3-dioxygenase: DR92_1838.
2,3-Dihydroxytoluene => 2-Hydroxy-6-keto-2,4-heptadienoate. 2,3-Dihydroxytoluene + Oxygen <=> 2-Hydroxy-6-keto-2,4-heptadienoate (R04089, EC 1.13.11.2). Catalysed by catechol 2,3-dioxygenase: DR92_1838.

This pathway is Xylene degradation - Brucella anthropi OAB.
KEGG pathway oah00622
Class: Metabolism > Xenobiotics biodegradation and metabolism
